# RNA biosynthesis > RNA polymerase II-dependent transcription > transcription elongation > SPT6-IWS1 transcription elongation complex > component SPT6

Organism: Brassica napus
Source: MapMan bin assignment (PLAZA 5.0)

Genes assigned to this bin (6):
C06p39050, A07p32820, C02p17450, A02p13220, C02p21400, C02p17460

Identifier: 15.3.5.4.1
Parent bin: RNA biosynthesis > RNA polymerase II-dependent transcription > transcription elongation > SPT6-IWS1 transcription elongation complex
